Nucleotide Salvage Pathway in Verrucomicrobium spinosum DSM 4136 JCM 18804
Subsystem of EMBL GEMs Verrucomicrobium spinosum DSM 4136 JCM 18804, a genome-scale metabolic model of Verrucomicrobium spinosum DSM 4136 JCM 18804. It holds 69 reactions and 44 genes.
The model file names no subsystems; reactions are grouped by the subsystem or pathway that their identifiers have in BiGG, VMH, KEGG or MetaCyc, so a group may be only a fragment of its pathway.

1. Adenylate kinase (ADK1), EC 2.7.4.3
   AMP + ATP <-> 2 ADP  (cytosol)
   Genes: WP_009958236.1

2. Adentylate kinase (GTP) (ADK3), EC 2.7.4.4
   AMP + GTP <-> ADP + GDP  (cytosol)
   Genes: WP_009965175.1

3. ADPribose diphosphatase (ADPRDP), EC 3.6.1.13
   ADPribose + H2O -> AMP + 2 H+ + Alpha-D-Ribose 5-phosphate  (cytosol)
   Genes: WP_009960920.1 or WP_009963201.1 or WP_009963479.1 or WP_009964170.1 or WP_081452893.1

4. Adenine phosphoribosyltransferase (ADPT), EC 2.4.2.8
   Adenine + 5-Phospho-alpha-D-ribose 1-diphosphate -> AMP + Diphosphate  (cytosol)
   Genes: WP_009964494.1 or WP_009964811.1

5. Ap4A synthetase (AP4AS), EC 2.7.7
   2 ATP + H+ -> P1,P4-Bis(5'-adenosyl) tetraphosphate + Diphosphate  (cytosol)
   Genes: WP_009963802.1

6. Ap4A hydrolase (AP4AH), EC 3.6.1.41
   P1,P4-Bis(5'-adenosyl) tetraphosphate + H2O -> 2 ADP + 2 H+  (cytosol)

7. Cytosine deaminase (CSND), EC 3.5.4.1
   Cytosine + H+ + H2O -> Ammonium + Uracil  (cytosol)
   Genes: WP_009959981.1

8. Uracil phosphoribosyltransferase (UPPRT), EC 2.4.2.9
   5-Phospho-alpha-D-ribose 1-diphosphate + Uracil -> Diphosphate + UMP  (cytosol)
   Genes: WP_009960577.1

9. 5'-nucleotidase (UMP) (NTD2), EC 3.1.3.5
   H2O + UMP -> Phosphate + Uridine  (cytosol)
   Genes: WP_009962574.1

10. UMP kinase (UMPK), EC 2.7.4.4
   ATP + UMP <-> ADP + UDP  (cytosol)
   Genes: WP_009958236.1 or WP_009958842.1 or WP_009965018.1 or WP_053332427.1

11. Cytidylate kinase (CMP) (CYTK1), EC 2.7.4.25
   ATP + CMP <-> ADP + CDP  (cytosol)
   Genes: WP_009958236.1 or WP_009958842.1 or WP_009965018.1 or WP_053332427.1

12. Nucleoside-diphosphate kinase (ATP:CDP) (NDPK3), EC 2.7.4.6
   ATP + CDP <-> ADP + CTP  (cytosol)
   Genes: WP_009959563.1

13. Nucleoside-triphosphatase (CTP) (NTP5), EC 3.6.1.5
   CTP + H2O -> CDP + H+ + Phosphate  (cytosol)
   Genes: WP_009959500.1

14. Pyruvate kinase(4) (PYK4), EC 2.7.1.40
   CDP + H+ + Phosphoenolpyruvate -> CTP + Pyruvate  (cytosol)
   Genes: WP_009965043.1

15. Nucleoside triphosphate pyrophosphorylase (ctp) (NTPP4), EC 3.6.1.8
   CTP + H2O -> CMP + H+ + Diphosphate  (cytosol)
   Genes: WP_009965873.1

16. Ribonucleoside triphosphate reductase  CTP (RNTR3), EC 1.17.4.2
   CTP + Reduced thioredoxin -> DCTP + H2O + Oxidized thioredoxin  (cytosol)
   Genes: WP_009960007.1

17. Nucleoside-diphosphate kinase (ATP:dCDP) (NDPK7), EC 2.7.4.6
   ATP + DCDP <-> ADP + DCTP  (cytosol)
   Genes: WP_009959563.1

18. Nucleoside triphosphate pyrophosphorylase (dctp) (NTPP3), EC 3.6.1.65
   DCTP + H2O -> DCMP + H+ + Diphosphate  (cytosol)
   Genes: WP_009965873.1 or WP_081452893.1

19. Cytidylate kinase (dCMP) (CYTK2), EC 2.7.4.25
   ATP + DCMP <-> ADP + DCDP  (cytosol)
   Genes: WP_009958236.1 or WP_009958842.1 or WP_053332427.1

20. Ribonucleoside-diphosphate reductase (CDP) (RNDR3), EC 1.17.4.1
   CDP + Reduced thioredoxin -> DCDP + H2O + Oxidized thioredoxin  (cytosol)
   Genes: WP_009958134.1 or (WP_009962732.1 and WP_009962734.1)

21. Diguanylate cyclase (DGUNC)
   2 GTP -> 2 Diphosphate + Cyclic diguanosine monophosphate  (cytosol)
   Genes: WP_009958306.1 or WP_009958688.1 or WP_009959358.1 or WP_009961759.1 or WP_009962102.1 or WP_009962559.1 or WP_029190378.1 or WP_086010721.1

22. GTP amine hydrolysis (spontaneous) (GTPHs)
   GTP + H+ + H2O -> Ammonium + XTP  (cytosol)
   Genes: none (spontaneous)

23. Nucleoside triphosphate pyrophosphorylase (xtp) (NTPP11), EC 3.6.1.66
   H2O + XTP -> H+ + Diphosphate + Xanthosine 5'-phosphate  (cytosol)
   Genes: WP_029190315.1

24. Guanine deaminase (GUAD), EC 3.5.4.3
   Guanine + H+ + H2O -> Ammonium + Xanthine  (cytosol)
   Genes: WP_009958147.1

25. Xanthine dehydrogenase (XAND), EC 1.17.1.4
   H2O + NAD+ + Xanthine -> H+ + NADH + Urate  (cytosol)
   Genes: WP_009963286.1

26. Guanine phosphoribosyltransferase (GUAPRT), EC 2.4.2.8
   Guanine + 5-Phospho-alpha-D-ribose 1-diphosphate -> GMP + Diphosphate  (cytosol)
   Genes: WP_009962719.1 or WP_009964494.1 or WP_009964811.1

27. Guanylate kinase (GMP:ATP) (GK1), EC 2.7.4.8
   ATP + GMP <-> ADP + GDP  (cytosol)
   Genes: WP_009961060.1 or WP_009965175.1

28. Hypoxanthine dehydrogenase (HXAND), EC 1.17.1.4
   H2O + Hypoxanthine + NAD+ -> H+ + NADH + Xanthine  (cytosol)
   Genes: WP_009963286.1

29. Hypoxanthine phosphoribosyltransferase (Hypoxanthine) (HXPRT), EC 2.4.2.8
   Hypoxanthine + 5-Phospho-alpha-D-ribose 1-diphosphate -> IMP + Diphosphate  (cytosol)
   Genes: WP_009962719.1

30. Linear diguanylate phosphodiesterase (LDGUNPD)
   H2O + 5-Phosphoguanylyl(3->5)guanosine -> 2 GMP + H+  (cytosol)

31. Nucleoside-diphosphate kinase (ATP:GDP) (NDPK1), EC 2.7.4.6
   ATP + GDP <-> ADP + GTP  (cytosol)
   Genes: WP_009959563.1

32. Nucleoside-diphosphate kinase (ATP:UDP) (NDPK2), EC 2.7.4.6
   ATP + UDP <-> ADP + UTP  (cytosol)
   Genes: WP_009959563.1

33. Nucleoside triphosphate pyrophosphorylase (utp) (NTPP8), EC 3.6.1.8
   H2O + UTP -> H+ + Diphosphate + UMP  (cytosol)
   Genes: WP_009965873.1

34. Ribonucleoside triphosphate reductase  UTP (RNTR4), EC 1.17.4.2
   Reduced thioredoxin + UTP -> DUTP + H2O + Oxidized thioredoxin  (cytosol)
   Genes: WP_009960007.1

35. DUTP diphosphatase (DUTPDP), EC 3.6.1.23
   DUTP + H2O -> DUMP + H+ + Diphosphate  (cytosol)
   Genes: WP_081452893.1

36. 5'-nucleotidase (dUMP) (NTD1), EC 3.1.3.89
   DUMP + H2O -> Deoxyuridine + Phosphate  (cytosol)
   Genes: WP_009962574.1

37. Deoxyuridine kinase (ATP:Deoxyuridine) (DURIK1), EC 2.7.1.21
   ATP + Deoxyuridine -> ADP + DUMP + H+  (cytosol)

38. Thymidylate synthase (TMDS), EC 2.1.1.45
   DUMP + 5,10-Methylenetetrahydrofolate -> 7,8-Dihydrofolate + DTMP  (cytosol)
   Genes: WP_009960213.1 or WP_009964085.1

39. DTMP kinase (DTMPK), EC 2.7.4.9
   ATP + DTMP <-> ADP + DTDP  (cytosol)
   Genes: WP_044133364.1

40. Nucleoside-diphosphate kinase (ATP:dTDP) (NDPK4), EC 2.7.4.6
   ATP + DTDP <-> ADP + DTTP  (cytosol)
   Genes: WP_009959563.1

41. Nucleoside triphosphate pyrophosphorylase (dttp) (NTPP7), EC 3.6.1.19
   DTTP + H2O -> DTMP + H+ + Diphosphate  (cytosol)
   Genes: WP_009965873.1 or WP_081452893.1

42. 5'-nucleotidase (dTMP) (NTD5), EC 3.1.3.89
   DTMP + H2O -> Phosphate + Thymidine  (cytosol)
   Genes: WP_009962574.1

43. Thymidine kinase (ATP:thymidine) (TMDK1), EC 2.7.1.21
   ATP + Thymidine -> ADP + DTMP + H+  (cytosol)
   Genes: WP_044133364.1

44. Uridylate kinase (dUMP) (URIDK2r), EC 2.7.4.9
   ATP + DUMP <-> ADP + DUDP  (cytosol)
   Genes: WP_009958842.1 or WP_044133364.1

45. Nucleoside-diphosphate kinase (ATP:dUDP) (NDPK6), EC 2.7.4.6
   ATP + DUDP <-> ADP + DUTP  (cytosol)
   Genes: WP_009959563.1

46. Nicotinate-nucleotide adenylyltransferase (NNATr), EC 2.7.7.18
   ATP + H+ + Nicotinate D-ribonucleotide <-> Deamino-NAD+ + Diphosphate  (cytosol)
   Genes: WP_009961561.1

47. 5'-nucleotidase (CMP) (NTD4), EC 3.1.3.91
   CMP + H2O -> Cytidine + Phosphate  (cytosol)
   Genes: WP_029190496.1

48. 5'-nucleotidase (AMP) (NTD7), EC 3.1.3.5
   AMP + H2O -> Adenosine + Phosphate  (cytosol)
   Genes: WP_029190496.1

49. Adenosine kinase (ADNK1), EC 2.7.1.74
   Adenosine + ATP -> ADP + AMP + H+  (cytosol)
   Genes: WP_009964934.1

50. Nucleoside-triphosphatase (ITP) (NTP10), EC 3.6.1.5
   H2O + ITP -> H+ + IDP + Phosphate  (cytosol)
   Genes: WP_009959500.1

51. Nucleoside-triphosphatase (GTP) (NTP3), EC 3.6.5.6
   GTP + H2O -> GDP + H+ + Phosphate  (cytosol)
   Genes: WP_009959500.1

52. Nucleoside triphosphate pyrophosphorylase (gtp) (NTPP2), EC 3.6.1.8
   GTP + H2O -> GMP + H+ + Diphosphate  (cytosol)
   Genes: WP_009960920.1 or WP_009965873.1

53. Nucleoside triphosphate pyrophosphorylase (atp) (NTPP6), EC 3.6.1.8
   ATP + H2O -> AMP + H+ + Diphosphate  (cytosol)
   Genes: WP_009965873.1

54. Nucleoside triphosphate tripolyhydrolase (NTPTP2)
   GTP + H2O -> Guanosine + Inorganic triphosphate  (cytosol)
   Genes: WP_009959850.1

55. Guanosine kinase (GSNK), EC 2.7.1.73
   ATP + Guanosine -> ADP + GMP + H+  (cytosol)

56. Pyruvate kinase(2) (PYK2), EC 2.7.1.40
   H+ + Phosphoenolpyruvate + UDP -> Pyruvate + UTP  (cytosol)
   Genes: WP_009965043.1

57. Pyruvate kinase(3) (PYK3), EC 2.7.1.40
   GDP + H+ + Phosphoenolpyruvate -> GTP + Pyruvate  (cytosol)
   Genes: WP_009965043.1

58. Ribonucleoside-diphosphate reductase (ADP) (RNDR1), EC 1.17.4.1
   ADP + Reduced thioredoxin -> DADP + H2O + Oxidized thioredoxin  (cytosol)
   Genes: WP_009958134.1 or (WP_009962732.1 and WP_009962734.1)

59. Deoxyadenylate kinase (DADK), EC 2.7.4.3
   ATP + DAMP <-> ADP + DADP  (cytosol)
   Genes: WP_009958236.1

60. Nucleoside-diphosphate kinase (ATP:dADP) (NDPK8), EC 2.7.4.6
   ATP + DADP <-> ADP + DATP  (cytosol)
   Genes: WP_009959563.1

61. Nucleoside triphosphate pyrophosphorylase (datp) (NTPP5), EC 3.6.1.19
   DATP + H2O -> DAMP + H+ + Diphosphate  (cytosol)
   Genes: WP_009965873.1

62. Ribonucleoside-diphosphate reductase (GDP) (RNDR2), EC 1.17.4.1
   GDP + Reduced thioredoxin -> DGDP + H2O + Oxidized thioredoxin  (cytosol)
   Genes: WP_009958134.1 or (WP_009962732.1 and WP_009962734.1)

63. Deoxyguanylate kinase (dGMP:ATP) (DGK1), EC 2.7.4.8
   ATP + DGMP <-> ADP + DGDP  (cytosol)
   Genes: WP_009961060.1 or WP_009965175.1

64. Nucleoside-diphosphate kinase (ATP:dGDP) (NDPK5), EC 2.7.4.6
   ATP + DGDP <-> ADP + DGTP  (cytosol)
   Genes: WP_009959563.1

65. Nucleoside triphosphate pyrophosphorylase (dgtp) (NTPP1), EC 3.6.1.19
   DGTP + H2O -> DGMP + H+ + Diphosphate  (cytosol)
   Genes: WP_009960920.1 or WP_009965873.1

66. Nucleoside triphosphate tripolyhydrolase (NTPTP1), EC 3.1.5.1
   DGTP + H2O -> Deoxyguanosine + Inorganic triphosphate  (cytosol)
   Genes: WP_009959850.1

67. Ribonucleoside-diphosphate reductase (UDP) (RNDR4), EC 1.17.4.1
   Reduced thioredoxin + UDP -> DUDP + H2O + Oxidized thioredoxin  (cytosol)
   Genes: WP_009958134.1 or (WP_009962732.1 and WP_009962734.1)

68. Ribonucleoside triphosphate reductase  ATP (RNTR1), EC 1.17.4.2
   ATP + Reduced thioredoxin -> DATP + H2O + Oxidized thioredoxin  (cytosol)
   Genes: WP_009960007.1

69. Ribonucleoside triphosphate reductase  GTP (RNTR2), EC 1.17.4.2
   GTP + Reduced thioredoxin -> DGTP + H2O + Oxidized thioredoxin  (cytosol)
   Genes: WP_009960007.1

Genes: WP_009958236.1, WP_009965175.1, WP_009964934.1, WP_009960920.1, WP_009963201.1, WP_009963479.1, WP_009964170.1, WP_081452893.1, WP_009964494.1, WP_009964811.1, WP_009963802.1, WP_009959981.1, WP_009958842.1, WP_009965018.1, WP_053332427.1, WP_009961060.1, WP_009958306.1, WP_009958688.1, WP_009959358.1, WP_009961759.1, WP_009962102.1, WP_009962559.1, WP_029190378.1, WP_086010721.1, WP_044133364.1, WP_009958147.1, WP_009962719.1, WP_009963286.1, WP_009959563.1, WP_009961561.1, WP_009962574.1, WP_029190496.1, WP_009959500.1, WP_009965873.1, WP_029190315.1, WP_009959850.1, WP_009965043.1, WP_009958134.1, WP_009962732.1, WP_009962734.1, WP_009960007.1, WP_009960213.1, WP_009964085.1, WP_009960577.1